Lipopolysaccharide biosynthesis in Pyrococcus abyssi GE5
Subsystem of KBase model GCF_000195935.2, a genome-scale metabolic model of Pyrococcus abyssi GE5. It holds 18 reactions.
The model file names no subsystems; reactions are grouped by the subsystem or pathway that their identifiers have in BiGG, VMH, KEGG or MetaCyc, so a group may be only a fragment of its pathway.

1. phosphoenolpyruvate:D-arabinose-5-phosphate C-(1-carboxyvinyl)transferase (phosphate-hydrolysing, 2-carboxy-2-oxoethyl-forming), EC 2.5.1.55, 4.1.2.16
   H2O + Phosphoenolpyruvate + D-Arabinose5-phosphate → Phosphate + 3-Deoxy-D-manno-octulosonate8-phosphate  (cytosol)
   KEGG R03254

2. 3-Deoxy-D-manno-octulosonate-8-phosphate 8-phosphohydrolase, EC 3.1.3.45
   H2O + 3-Deoxy-D-manno-octulosonate8-phosphate → Phosphate + KDO  (cytosol)
   KEGG R03350

3. CTP:3-deoxy-D-manno-octulosonate cytidylyltransferase, EC 2.7.7.38
   CTP + KDO → PPi + H+ + CMP-KDO  (cytosol)
   KEGG R03351

4. CMP-3-deoxy-D-manno-oct-2-ulosonate:(KDO)-lipid IVA 3-deoxy-D-manno-oct-2-ulosonate transferase, EC 2.4.99.13
   CMP-KDO + KDO-lipid IV(A) → CMP + H+ + kdo2-lipid iva  (cytosol)
   KEGG R06285

5. Endotoxin Synthesis (lauroyl transferase), EC 2.3.1.-, 2.3.1.241
   kdo2-lipid iva + Dodecanoyl-ACP → Lauroyl-KDO2-lipid IV(A) + ACP  (cytosol)
   KEGG R05146

6. Endotoxin Synthesis (myristoyl transferase), EC 2.3.1.-
   Lauroyl-KDO2-lipid IV(A) + Myristoyl-ACP → kdo2-lipid a + ACP  (cytosol)
   KEGG R05075

7. CMP-3-deoxy-D-manno-oct-2-ulosonate:lipid IVA 3-deoxy-D-manno-oct-2-ulosonate transferase, EC 2.4.99.12
   CMP-KDO + Lipid IV(A) → CMP + H+ + KDO-lipid IV(A)  (cytosol)
   KEGG R04658

8. D-glycero-beta-D-manno-heptose-7-phosphate aldose-ketose-isomerase, EC 5.3.1.28
   Sedoheptulose7-phosphate → D-Glycero-D-manno-heptose7-phosphate  (cytosol)
   KEGG R09768

9. ATP:D-glycero-beta-D-manno-heptose 7-phosphate 1-phosphotransferase, EC 2.7.1.167
   ATP + D-Glycero-D-manno-heptose7-phosphate → ADP + H+ + D-Glycero-D-manno-heptose1-7-bisphosphate  (cytosol)
   KEGG R05646

10. D-glycero-beta-D-manno-heptose 1,7-bisphosphate 7-phosphohydrolase, EC 3.1.3.82
   H2O + D-Glycero-D-manno-heptose1-7-bisphosphate → Phosphate + D-Glycero-D-manno-heptose1-phosphate  (cytosol)
   KEGG R05647

11. ATP:D-glycero-beta-D-manno-heptose 1-phosphate adenylyltransferase, EC 2.7.7.70
   ATP + D-Glycero-D-manno-heptose1-phosphate → PPi + ADP-D-glycero-D-manno-heptose  (cytosol)
   KEGG R05644

12. ADP-D-glycero-D-manno-heptose 6-epimerase, EC 5.1.3.20
   ADP-D-glycero-D-manno-heptose → ADP-L-glycero-D-manno-heptose  (cytosol)
   KEGG R05176

13. (R)-3-Hydroxytetradecanoly-[acyl-carrier-protein]:UDP-N-acetyl-glucosamine 3-O-(3-hydroxytetradecanoyl)transferase, EC 2.3.1.129
   UDP-N-acetylglucosamine + H+ + HMA → UDP-3-O-(beta-hydroxymyristoyl)-N-acetylglucosamine + ACP  (cytosol)
   KEGG R04567

14. UDP-3-O-[(3R)-3-hydroxymyristoyl]-N-acetylglucosamine amidohydrolase, EC 3.5.1.108
   H2O + UDP-3-O-(beta-hydroxymyristoyl)-N-acetylglucosamine → Acetate + UDP-3-O-(beta-hydroxymyristoyl)-D-glucosamine  (cytosol)
   KEGG R04587

15. (3R)-3-hydroxymyristoyl-[acyl-carrier protein]:UDP-3-O-[(3R)-3-hydroxymyristoyl]-alpha-D-glucosamine N-acetyltransferase, EC 2.3.1.191
   UDP-3-O-(beta-hydroxymyristoyl)-D-glucosamine + HMA → UDP-2,3-bis(3-hydroxytetradecanoyl)glucosamine + ACP  (cytosol)
   KEGG R04550

16. UDP-2,3-bis[(3R)-3-hydroxymyristoyl]-alpha-D-glucosamine 2,3-bis[(3R)-3-hydroxymyristoyl]-beta-D-glucosaminyl 1-phosphate phosphohydrolase, EC 3.6.1.54
   H2O + UDP-2,3-bis(3-hydroxytetradecanoyl)glucosamine → 2 H+ + UMP + Lipid X  (cytosol)
   KEGG R04549

17. UDP-2,3-bis(3-hydroxytetradecanoyl)glucosamine:2,3-bis-(3-hydroxytetradecanoyl)-alpha-D-glucosaminyl-1-phosphate 2,3-bis(3-hydroxytetradecanoyl)-glucosaminyltransferase, EC 2.4.1.182
   UDP-2,3-bis(3-hydroxytetradecanoyl)glucosamine + Lipid X → UDP + Lipid A disaccharide  (cytosol)
   KEGG R04606

18. ATP:2,3,2',3'-tetrakis(3-hydroxytetradecanoyl)-D-glucosaminyl-beta-D-1,6-glucosaminyl-alpha-phosphate 4-O'-phosphotransferase, EC 2.7.1.130
   ATP + Lipid A disaccharide → ADP + H+ + Lipid IV(A)  (cytosol)
   KEGG R04657